# Lipid metabolism > fatty acid metabolism > fatty acid transport > fatty acid transporter (ABCA)

Organism: Physcomitrium patens
Source: MapMan bin assignment (MapMan store resource 542)

Genes assigned to this bin (1):
- pp3c14_6070v3.1

Identifier: 5.1.8.3
Parent bin: Lipid metabolism > fatty acid metabolism > fatty acid transport
